# Other types of O-glycan biosynthesis - Corynebacterium auriscanis
KEGG pathway caus00514
Organism: Corynebacterium auriscanis (Prokaryotes > Bacteria > Actinomycetota > Corynebacterium)
Derived from the reference map by orthology, which does not show that the pathway is active here.
Only part of this genome's gene assignments is listed here.
Class: Metabolism > Glycan biosynthesis and metabolism

O-linked glycosylation is the attachment of monosaccharides to the hydroxyl groups of amino acids, mostly serine and threonine, and is found in eukaryotes, archaea and bacteria. O-glycans exhibit diverse types of modifications where the innermost monosaccharide is N-acetylgalactosamine (map00512), mannose in mammals (map00515), and others (this map) including N-acetylglucosamine, fucose, glucose, galactose, mannose in yeast and arabinose in plants.

## Reactions
* Dolichyl phosphate D-mannose + [Protein]-L-serine <=> Dolichyl phosphate + G13027 (R07620, EC 2.4.1.109). Catalysed by dolichyl-phosphate-mannose-protein mannosyltransferase: pmt (CAURIC_08465).
